Dimethylallyl diphosphate biosynthesis in Platysternon megacephalum

Class: Isoprenoid biosynthesis. Proteins placed by automatic annotation (unreviewed entries).

Sub-pathway: dimethylallyl diphosphate from isopentenyl diphosphate
Step 1 of 1: isopentenyl-diphosphate Delta-isomerase (EC 5.3.3.2). Genes: DR999_PMT23289 (A0A4D9DJW0), DR999_PMT06565 (A0A4D9EWW6)
  isopentenyl diphosphate = dimethylallyl diphosphate [RHEA:23284]
